Organism: Triticum turgidum
Source: MapMan bin assignment (PLAZA 5.0)

Genes assigned to this bin (6):
TRITD2Av1G034290 TRITD2Bv1G043230 TRITD4Av1G023760 TRITD4Bv1G146820 TRITD7Av1G138010 TRITD7Bv1G110910

MapMan bin: Redox homeostasis > enzymatic reactive oxygen scavenging > superoxide dismutase activities > copper/zinc superoxide dismutase (CSD)
Identifier: 10.2.1.3
Parent bin: Redox homeostasis > enzymatic reactive oxygen scavenging > superoxide dismutase activities
